RNA degradation - Penaeus monodon (black tiger shrimp)
KEGG pathway pmoo03018
Organism: Penaeus monodon (black tiger shrimp) (Eukaryotes > Animals > other Arthropods > Crustaceans)
The steps and any description are KEGG's general ones. This genome's genes are matched to them by orthology.
Class: Genetic Information Processing > Folding, sorting and degradation

Interactions and regulation (reference wiring, genes placed by orthology)
  PAN2 binds PAN3.
  pAbp binds 119581392 [TOB]/119584495 [TOB]/119593372 [TOB].
  pAbp activates PAN3 by binding.
  pAbp activates Pop2.

Genes
  Dcps (119575096): m7GpppX diphosphatase-like isoform X1 [K12584; EC 3.6.1.59]
  119590999: exosome complex component CSL4-like [K07573]
  119591542: exosome complex component CSL4-like [K07573]
  Rrp4 (119579516): exosome complex component RRP4-like [K03679]
  Rrp40 (119596303): exosome complex component RRP40-like [K03681]
  119578833: exosome complex component MTR3-like [K12587]
  Rrp42 (119593476): exosome complex exonuclease RRP42-like isoform X1 [K12589]
  Ski6 (119598891): exosome complex component RRP41-like [K11600]
  119570017: exosome complex component RRP46-like [K12590]
  119588576: exosome complex component RRP46-like [K12590]
  Rrp45 (119576955): exosome complex component RRP45-like [K03678]
  Rrp6 (119599379): exosome component 10-like [K12591; EC 3.1.13.-]
  119580838: nuclear nucleic acid-binding protein C1D-like [K12592]
  119582074: terminal nucleotidyltransferase 4B-like [K03514; EC 2.7.7.19]
  Mtr4 (119585221): exosome RNA helicase MTR4-like [K12598; EC 5.6.2.6]
  tst (119574945): helicase SKI2W-like [K12599; EC 5.6.2.6]
  119591402: tetratricopeptide repeat protein 37-like [K12600]
  119578115: WD repeat-containing protein 61-like [K12602]
  Not1 (119593394): CCR4-NOT transcription complex subunit 1-like [K12604]
  119572888: CCR4-NOT transcription complex subunit 2-like isoform X1 [K12605]
  Not3 (119573127): CCR4-NOT transcription complex subunit 3-like isoform X1 [K12580]
  Pop2 (119590536): CCR4-NOT transcription complex subunit 7-like isoform X1 [K12581]
  Rcd-1 (119597931): CCR4-NOT transcription complex subunit 9-like [K12606]
  Not10 (119577823): CCR4-NOT transcription complex subunit 10-A-like [K12607]
  119579388: ATP-dependent DNA/RNA helicase DHX36-like isoform X1 [K14442; EC 5.6.2.6]
  119578038: poly(A)-specific ribonuclease PARN-like [K01148; EC 3.1.13.4]
  119581392: LOW QUALITY PROTEIN: protein Tob2-like [K14443]
  119584495: protein BTG3-like [K14443]
  119593372: protein Tob1-like [K14443]
  pAbp (119577790): polyadenylate-binding protein 4-like [K13126]
  PAN2 (119579597): PAN2-PAN3 deadenylation complex catalytic subunit PAN2-like [K12571; EC 3.1.13.4]
  PAN3 (119590827): PAN2-PAN3 deadenylation complex subunit pan3-like [K12572]
  DCP2 (119593164): m7GpppN-mRNA hydrolase-like isoform X1 [K12613; EC 3.6.1.62]
  me31B (119584493): ATP-dependent RNA helicase me31b-like [K12614; EC 5.6.2.7]
  Edc3 (119578087): enhancer of mRNA-decapping protein 3-like [K12615]
  Ge-1 (119590900): enhancer of mRNA-decapping protein 4-like [K12616]
  Patr-1 (119590602): uncharacterized protein LOC119590602 [K12617]
  pcm (119597784): 5'-3' exoribonuclease 1-like [K12618; EC 3.1.13.-]
  Rat1 (119575463): 5'-3' exoribonuclease 2 homolog [K12619; EC 3.1.13.-]
  119582431: LOW QUALITY PROTEIN: U8 snoRNA-decapping enzyme-like [K16855; EC 3.6.1.62, 3.6.1.64]
  LSm1 (119571712): U6 snRNA-associated Sm-like protein LSm1 [K12620]
  119577720: U6 snRNA-associated Sm-like protein LSm2 [K12621]
  LSm3 (119578155): U6 snRNA-associated Sm-like protein LSm3 [K12622]
  119571718: U6 snRNA-associated Sm-like protein LSm4 [K12623]
  119580179: U6 snRNA-associated Sm-like protein LSm5 [K12624]
  119569179: U6 snRNA-associated Sm-like protein LSm6 [K12625]
  119569180: U6 snRNA-associated Sm-like protein LSm6 [K12625]
  119583108: U6 snRNA-associated Sm-like protein LSm6 [K12625]
  LSm7 (119575285): U6 snRNA-associated Sm-like protein LSm7 [K12626]
  119588601: LOW QUALITY PROTEIN: U6 snRNA-associated Sm-like protein LSm8 [K12627]
  Eno (119581864): enolase isoform X1 [K01689; EC 4.2.1.11]
  PNPase (119597565): polyribonucleotide nucleotidyltransferase 1, mitochondrial-like [K00962; EC 2.7.7.8]
  Pfk (119594394): ATP-dependent 6-phosphofructokinase-like isoform X1 [K00850; EC 2.7.1.11]
  Hsc70-5 (119568175): LOW QUALITY PROTEIN: heat shock 70 kDa protein cognate 5-like [K04043]
  Hsp60A (119581073): heat shock protein 60A-like [K04077; EC 5.6.1.7]
